FAD biosynthesis in Mycobacterium ulcerans Agy99

Class: Cofactor biosynthesis. Proteins placed by automatic annotation (unreviewed entries).

Sub-pathway: FAD from FMN
Step 1 of 1: FAD synthase (EC 2.7.7.2); riboflavin kinase (EC 2.7.1.26). Genes: ribF (MUL_2146, A0PQE3)
  FMN + ATP + H(+) = FAD + diphosphate [RHEA:17237]
  riboflavin + ATP = FMN + ADP + H(+) [RHEA:14357]
